Taurine and hypotaurine metabolism - Skermanella mucosa
KEGG pathway smuc00430
Organism: Skermanella mucosa (Prokaryotes > Bacteria > Alphaproteobacteria > Skermanella)
The steps and any description are KEGG's general ones. This genome's genes are matched to them by orthology.
Class: Metabolism > Metabolism of other amino acids

## Reactions
Acetyl phosphate <=> Acetate. ATP + Acetate <=> ADP + Acetyl phosphate (R00315, EC 2.7.2.1). Catalysed by acetate kinase: JL100_009780, JL100_022240.
L-Glutamate => 2-Oxoglutarate. L-Glutamate + NAD+ + H2O <=> 2-Oxoglutarate + Ammonia + NADH + H+ (R00243, EC 1.4.1.2). Catalysed by glutamate dehydrogenase: JL100_029265.
Taurine => 5-L-Glutamyl-taurine. (5-L-Glutamyl)-peptide + Taurine <=> Peptide + 5-L-Glutamyl-taurine (R01687, EC 2.3.2.2). Catalysed by gamma-glutamyltranspeptidase / glutathione hydrolase: JL100_006840, JL100_013945, ggt (JL100_017720), JL100_031240.
